# Biotin metabolism - Temperatibacter marinus
KEGG pathway tmk00780
Organism: Temperatibacter marinus (Prokaryotes > Bacteria > Alphaproteobacteria > Temperatibacter)
Genes are placed on KEGG's reference pathway by orthology. The organism may not use every step.
Class: Metabolism > Metabolism of cofactors and vitamins

Biotin (vitamin H or vitamin B7) is the essential cofactor of biotin-dependent carboxylases, such as pyruvate carboxylase and acetyl-CoA carboxylase. Mammals cannot synthesize biotin, while in bacteria, fungi, and plants it is synthesized from pimelate thioester through different pathways. In E. coli and many organisms, pimelate thioester is derived from malonyl-ACP. The pathway starts with the methylation to malonyl-ACP methyl ester, followed by the fatty acid chain elongation cycle to form pimeloyl-ACP methyl ester, which is then demethylated to form pimeloyl-ACP. Pimeloyl-ACP is converted to biotin through the final four steps in the biotin bicyclic ring assembly, which are conserved among biotin-producing organisms. In B. subtilis, biotin is derived from pimeloyl-ACP formed by oxidative cleavage of long-chain acyl-ACPs. Some bacteria synthesize biotin from pimeloyl-CoA derived from pimelate. Biotin is covalently attached to biotin-dependent carboxylase by biotin protein ligase, also known as holocarboxylase synthase in mammals, to form an active holocarboxylase. After degradation of the biotinylated carboxylase into biocytin, it is further degraded by biotinidase to release free biotin, which is recycled in holocarboxylase synthesis. Biotin is catabolized by beta-oxidation of the valeric acid side chain or oxidation of sulfur in the heterocyclic ring.

## Pimeloyl-ACP biosynthesis, BioC-BioH pathway, malonyl-ACP => pimeloyl-ACP (module M00572, partly present)
(1) Malonyl-[acyl-carrier protein] => Malonyl-[acp] methyl ester. Reaction R09543. No gene is listed for this step.
(2) Malonyl-[acp] methyl ester => 3-Ketoglutaryl-[acp] methyl ester. Malonyl-[acp] methyl ester + Malonyl-[acyl-carrier protein] <=> 3-Ketoglutaryl-[acp] methyl ester + CO2 + Acyl-carrier protein (R10115, EC 2.3.1.179). Catalysed by 3-oxoacyl-[acyl-carrier-protein] synthase II: fabF (QGN29_12395).
(3) 3-Ketoglutaryl-[acp] methyl ester => 3-Hydroxyglutaryl-[acp] methyl ester. 3-Ketoglutaryl-[acp] methyl ester + NADPH + H+ <=> 3-Hydroxyglutaryl-[acp] methyl ester + NADP+ (R10116, EC 1.1.1.100). Catalysed by 3-oxoacyl-[acyl-carrier protein] reductase: QGN29_05710, QGN29_05810, QGN29_12150, fabG (QGN29_12405).
(4) 3-Hydroxyglutaryl-[acp] methyl ester => Enoylglutaryl-[acp] methyl ester. Reaction R10117. No gene is listed for this step.
(5) Enoylglutaryl-[acp] methyl ester => Glutaryl-[acp] methyl ester. Enoylglutaryl-[acp] methyl ester + NADPH + H+ <=> Glutaryl-[acp] methyl ester + NADP+ (R10118, EC 1.3.1.10). Catalysed by enoyl-[acyl-carrier protein] reductase I: QGN29_10325.
(6) Glutaryl-[acp] methyl ester => 3-Ketopimeloyl-[acp] methyl ester. Glutaryl-[acp] methyl ester + Malonyl-[acyl-carrier protein] <=> 3-Ketopimeloyl-[acp] methyl ester + CO2 + Acyl-carrier protein (R10119, EC 2.3.1.179). Catalysed by 3-oxoacyl-[acyl-carrier-protein] synthase II: fabF.
(7) 3-Ketopimeloyl-[acp] methyl ester => 3-Hydroxypimeloyl-[acp] methyl ester. 3-Ketopimeloyl-[acp] methyl ester + NADPH + H+ <=> 3-Hydroxypimeloyl-[acp] methyl ester + NADP+ (R10120, EC 1.1.1.100). Catalysed by 3-oxoacyl-[acyl-carrier protein] reductase: QGN29_05710, QGN29_05810, QGN29_12150, fabG.
(8) 3-Hydroxypimeloyl-[acp] methyl ester => Enoylpimeloyl-[acp] methyl ester. Reaction R10121. No gene is listed for this step.
(9) Enoylpimeloyl-[acp] methyl ester => Pimeloyl-[acyl-carrier protein] methyl ester. Enoylpimeloyl-[acp] methyl ester + NADPH + H+ <=> Pimeloyl-[acyl-carrier protein] methyl ester + NADP+ (R10122, EC 1.3.1.10). Catalysed by enoyl-[acyl-carrier protein] reductase I: QGN29_10325.
(10) Pimeloyl-[acyl-carrier protein] methyl ester => Pimeloyl-[acyl-carrier protein]. Reaction R09725. No gene is listed for this step.

## Biotin biosynthesis, pimeloyl-ACP/CoA => biotin (module M00123, partly present)
(1) Pimeloyl-[acyl-carrier protein] => 8-Amino-7-oxononanoate. Pimeloyl-[acyl-carrier protein] + L-Alanine <=> 8-Amino-7-oxononanoate + Acyl-carrier protein + CO2 (R10124, EC 2.3.1.47). Catalysed by 8-amino-7-oxononanoate synthase: QGN29_05460.
(2) New starting compound: Pimeloyl-CoA => 8-Amino-7-oxononanoate. Pimeloyl-CoA + L-Alanine <=> 8-Amino-7-oxononanoate + CoA + CO2 (R03210, EC 2.3.1.47). Catalysed by 8-amino-7-oxononanoate synthase: QGN29_05460.
(3) 8-Amino-7-oxononanoate => 7,8-Diaminononanoate. S-Adenosyl-L-methionine + 8-Amino-7-oxononanoate <=> S-Adenosyl-4-methylthio-2-oxobutanoate + 7,8-Diaminononanoate (R03231, EC 2.6.1.62). Catalysed by adenosylmethionine---8-amino-7-oxononanoate aminotransferase: QGN29_05470.
(4) 7,8-Diaminononanoate => Dethiobiotin. ATP + 7,8-Diaminononanoate + CO2 <=> ADP + Orthophosphate + Dethiobiotin (R03182, EC 6.3.3.3). Catalysed by dethiobiotin synthetase: bioD (QGN29_05455).
(5) Dethiobiotin => Biotin. Reaction R01078. No gene is listed for this step.

## Further reactions
- 8-Amino-7-(carboxyamino)nonanoate => Dethiobiotin. 8-Amino-7-(carboxyamino)nonanoate + ATP <=> Dethiobiotin + ADP + Orthophosphate (R12934, EC 6.3.3.3). Catalysed by dethiobiotin synthetase: bioD.
- Biotin => Biotinyl-5'-AMP. ATP + Biotin <=> Diphosphate + Biotinyl-5'-AMP (R01074, EC 6.3.4.15). Catalysed by BirA family transcriptional regulator, biotin operon repressor / biotin---[acetyl-CoA-carboxylase] ligase: QGN29_12660.
- Biotinyl-5'-AMP => Holo-[carboxylase]. Biotinyl-5'-AMP + Apo-[carboxylase] <=> AMP + Holo-[carboxylase] (R05145, EC 6.3.4.15). Catalysed by BirA family transcriptional regulator, biotin operon repressor / biotin---[acetyl-CoA-carboxylase] ligase: QGN29_12660.

## Other genes on the map
- QGN29_10160: aminotransferase class I/II-fold pyridoxal phosphate-dependent enzyme [K00654; EC 2.3.1.50]
